Tyrosine, Tryptophan, and Phenylalanine Metabolism in Brachymonas chironomi DSM 19884
Subsystem of EMBL GEMs Brachymonas chironomi DSM 19884, a genome-scale metabolic model of Brachymonas chironomi DSM 19884. It holds 20 reactions and 23 genes.
The model file names no subsystems; reactions are grouped by the subsystem or pathway that their identifiers have in BiGG, VMH, KEGG or MetaCyc, so a group may be only a fragment of its pathway.

reaction | equation | compartment | EC | gene rule | PMID
DDPA: 3-deoxy-D-arabino-heptulosonate 7-phosphate synthetase | D-Erythrose 4-phosphate + H2O + Phosphoenolpyruvate → 2-Dehydro-3-deoxy-D-arabino-heptonate 7-phosphate + Phosphate | cytosol | 2.5.1.54 | WP_018714536.1 or WP_018715996.1 | -
DHQS: 3-dehydroquinate synthase | 2-Dehydro-3-deoxy-D-arabino-heptonate 7-phosphate → 3-Dehydroquinate + Phosphate | cytosol | 4.2.3.4 | WP_018714478.1 | -
DHQTi: 3-dehydroquinate dehydratase, irreversible | 3-Dehydroquinate → 3-Dehydroshikimate + H2O | cytosol | 4.2.1.10 | WP_018714031.1 | -
SHK3Dr: Shikimate dehydrogenase | 3-Dehydroshikimate + H+ + Nicotinamide adenine dinucleotide phosphate - reduced ⇌ Nicotinamide adenine dinucleotide phosphate + Shikimate | cytosol | 1.1.1.282 | WP_026320516.1 | -
SHKK: Shikimate kinase | ATP + Shikimate → ADP + H+ + Shikimate 5-phosphate | cytosol | 2.7.1.71 | WP_018714479.1 | -
PSCVT: 3-phosphoshikimate 1-carboxyvinyltransferase | Phosphoenolpyruvate + Shikimate 5-phosphate ⇌ 5-O-(1-Carboxyvinyl)-3-phosphoshikimate + Phosphate | cytosol | 2.5.1.19 | WP_018714214.1 or WP_018714215.1 | -
CHORS: Chorismate synthase | 5-O-(1-Carboxyvinyl)-3-phosphoshikimate → Chorismate + Phosphate | cytosol | 4.2.3.5 | WP_018714859.1 | -
ANS: Anthranilate synthase | Chorismate + L-Glutamine → Anthranilate + L-Glutamate + H+ + Pyruvate | cytosol | 4.1.3.27 | WP_018715720.1 and WP_026320721.1 | -
ANPRT: Anthranilate phosphoribosyltransferase | Anthranilate + 5-Phospho-alpha-D-ribose 1-diphosphate → Diphosphate + N-(5-Phospho-D-ribosyl)anthranilate | cytosol | 2.4.2.18 | WP_018715764.1 | -
PRAIi: Phosphoribosylanthranilate isomerase (irreversible) | N-(5-Phospho-D-ribosyl)anthranilate → 1-(2-Carboxyphenylamino)-1-deoxy-D-ribulose 5-phosphate | cytosol | 5.3.1.24 | WP_026320605.1 | -
IGPS: Indole-3-glycerol-phosphate synthase | 1-(2-Carboxyphenylamino)-1-deoxy-D-ribulose 5-phosphate + H+ → C'-(3-Indolyl)-glycerol 3-phosphate + CO2 + H2O | cytosol | 4.1.1.48 | WP_018715766.1 | -
TRPS1: Tryptophan synthase (indoleglycerol phosphate) | C'-(3-Indolyl)-glycerol 3-phosphate + L-Serine → Glyceraldehyde 3-phosphate + H2O + L-Tryptophan | cytosol | 4.2.1.20 | (WP_018713995.1 and WP_018715129.1) or (WP_018715129.1 and WP_018715130.1) | -
TRPAS2: Tryptophanase (L-tryptophan) | H2O + L-Tryptophan ⇌ Indole + Ammonium + Pyruvate | cytosol | 4.1.99.1 | WP_018714385.1 | -
TRPS2: Tryptophan synthase (indole) | Indole + L-Serine → H2O + L-Tryptophan | cytosol | 4.2.1.20 | WP_018713995.1 or WP_018715130.1 | -
TRPS3: Tryptophan synthase (indoleglycerol phosphate) | C'-(3-Indolyl)-glycerol 3-phosphate → Glyceraldehyde 3-phosphate + Indole | cytosol | 4.2.1.20 | WP_018715129.1 | -
PHETA1: Phenylalanine transaminase | 2-Oxoglutarate + L-Phenylalanine ⇌ L-Glutamate + Phenylpyruvate | cytosol | 2.6.1.9 | WP_018714234.1 or WP_018714639.1 or WP_018715688.1 or WP_033395058.1 | -
TYRTA: Tyrosine transaminase | 2-Oxoglutarate + L-Tyrosine ⇌ 3-(4-Hydroxyphenyl)pyruvate + L-Glutamate | cytosol | 2.6.1.1, 2.6.1.5, 2.6.1.57 | WP_018715688.1 or WP_033395058.1 | -
CHORM: Chorismate mutase | Chorismate → Prephenate | cytosol | 5.4.99.5 | WP_018714213.1 | -
PPND: Prephenate dehydrogenase | Nicotinamide adenine dinucleotide + Prephenate → 3-(4-Hydroxyphenyl)pyruvate + CO2 + Nicotinamide adenine dinucleotide - reduced | cytosol | 1.3.1.12 | WP_018714214.1 | -
PPNDH: Prephenate dehydratase | H+ + Prephenate → CO2 + H2O + Phenylpyruvate | cytosol | 4.2.1.91 | WP_018714213.1 | -